# Enzyme classification > EC_1 oxidoreductases

Organism: Actinidia chinensis
Source: MapMan bin assignment (PLAZA 5.0)

Enzyme classification > EC_1 oxidoreductases > EC_1.1 oxidoreductase acting on CH-OH group of donor (69):
Actinidia28785, Actinidia35442, Actinidia11780, Actinidia25509, Actinidia39961, Actinidia17169, Actinidia31376, Actinidia17075, Actinidia23267, Actinidia32510, Actinidia29181, Actinidia40421, Actinidia28168, Actinidia12362, Actinidia23676, Actinidia13580, Actinidia02923, Actinidia33689, Actinidia32350, Actinidia13432, Actinidia06503, Actinidia38309, Actinidia13453, Actinidia37489, Actinidia22238,
Actinidia24998, Actinidia03812, Actinidia31629, Actinidia11287, Actinidia22830, Actinidia37495, Actinidia06361, Actinidia34060, Actinidia20932, Actinidia12171, Actinidia35356, Actinidia28817, Actinidia08186, Actinidia36142, Actinidia29759, Actinidia14544, Actinidia35713, Actinidia30828, Actinidia13830, Actinidia17009, Actinidia29178, Actinidia13456, Actinidia18356, Actinidia22831, Actinidia00871,
Actinidia37490, Actinidia05960, Actinidia24451, Actinidia05328, Actinidia32349, Actinidia31367, Actinidia17523, Actinidia18287, Actinidia06726, Actinidia31374, Actinidia26792, Actinidia31375, Actinidia09996, Actinidia29182, Actinidia31368, Actinidia04509, Actinidia32210, Actinidia13455, Actinidia27121

Enzyme classification > EC_1 oxidoreductases > EC_1.10 oxidoreductase acting on diphenol or related substance as donor (54):
Actinidia00974, Actinidia01108, Actinidia01109, Actinidia02106, Actinidia03075, Actinidia07975, Actinidia08312, Actinidia08534, Actinidia09719, Actinidia10281, Actinidia10282, Actinidia11267, Actinidia11857, Actinidia12068, Actinidia12069, Actinidia12226, Actinidia13571, Actinidia14447, Actinidia14957, Actinidia14958, Actinidia15427, Actinidia15475, Actinidia15625, Actinidia16222, Actinidia18022,
Actinidia19670, Actinidia20545, Actinidia23197, Actinidia23198, Actinidia23353, Actinidia23899, Actinidia23900, Actinidia25010, Actinidia26478, Actinidia26481, Actinidia26482, Actinidia27449, Actinidia28574, Actinidia29152, Actinidia29674, Actinidia29731, Actinidia30058, Actinidia32611, Actinidia33897, Actinidia34049, Actinidia34050, Actinidia34480, Actinidia36603, Actinidia36605, Actinidia36614,
Actinidia37962, Actinidia38884, Actinidia39435, Actinidia40024

Enzyme classification > EC_1 oxidoreductases > EC_1.11 oxidoreductase acting on peroxide as acceptor (1):
Actinidia15495

Enzyme classification > EC_1 oxidoreductases > EC_1.13 oxidoreductase acting on single donor with incorporation of molecular oxygen (oxygenase) (17):
- Actinidia02882
- Actinidia05691
- Actinidia05694
- Actinidia05695
- Actinidia05723
- Actinidia12849
- Actinidia18205
- Actinidia23639
- Actinidia23640
- Actinidia23642
- Actinidia25287
- Actinidia25328
- Actinidia30006
- Actinidia34633
- Actinidia34634
- Actinidia36972
- Actinidia40183

Enzyme classification > EC_1 oxidoreductases > EC_1.14 oxidoreductase acting on paired donor with incorporation or reduction of molecular oxygen (212):
Actinidia07340, Actinidia08527, Actinidia10727, Actinidia15815, Actinidia18178, Actinidia05026, Actinidia20738, Actinidia34767, Actinidia05173, Actinidia11273, Actinidia29330, Actinidia31690, Actinidia40077, Actinidia12524, Actinidia25342, Actinidia35045, Actinidia27378, Actinidia36946, Actinidia04810, Actinidia19061, Actinidia22670, Actinidia27145, Actinidia24518, Actinidia15814, Actinidia29095,
Actinidia14456, Actinidia16455, Actinidia39100, Actinidia31929, Actinidia35166, Actinidia20329, Actinidia10708, Actinidia16876, Actinidia05866, Actinidia26301, Actinidia18008, Actinidia19060, Actinidia28035, Actinidia19480, Actinidia13008, Actinidia23915, Actinidia12519, Actinidia24324, Actinidia10797, Actinidia19042, Actinidia20708, Actinidia19905, Actinidia36264, Actinidia20268, Actinidia05865,
Actinidia11580, Actinidia12343, Actinidia00291, Actinidia31019, Actinidia00812, Actinidia06805, Actinidia02080, Actinidia03389, Actinidia28098, Actinidia26510, Actinidia07694, Actinidia03802, Actinidia29252, Actinidia29796, Actinidia37324, Actinidia35082, Actinidia14049, Actinidia25886, Actinidia28036, Actinidia08024, Actinidia15353, Actinidia06716, Actinidia20907, Actinidia28374, Actinidia22586,
Actinidia25879, Actinidia40078, Actinidia07448, Actinidia30206, Actinidia31504, Actinidia22584, Actinidia30493, Actinidia09560, Actinidia04925, Actinidia19205, Actinidia07343, Actinidia01784, Actinidia00287, Actinidia12845, Actinidia10013, Actinidia32889, Actinidia33649, Actinidia17179, Actinidia01151, Actinidia12212, Actinidia35083, Actinidia21251, Actinidia37117, Actinidia12618, Actinidia38922,
Actinidia16752, Actinidia39567, Actinidia29832, Actinidia00944, Actinidia31931, Actinidia04831, Actinidia03124, Actinidia30739, Actinidia05363, Actinidia04468, Actinidia12948, Actinidia02466, Actinidia16458, Actinidia08789, Actinidia25428, Actinidia05412, Actinidia19160, Actinidia12886, Actinidia14491, Actinidia01854, Actinidia35389, Actinidia11323, Actinidia34120, Actinidia11199, Actinidia02467,
Actinidia15282, Actinidia05411, Actinidia24955, Actinidia11272, Actinidia25731, Actinidia16962, Actinidia12012, Actinidia34461, Actinidia29704, Actinidia12073, Actinidia07513, Actinidia38088, Actinidia08526, Actinidia16754, Actinidia00289, Actinidia34129, Actinidia33920, Actinidia00288, Actinidia38924, Actinidia01473, Actinidia27925, Actinidia38712, Actinidia23159, Actinidia29345, Actinidia31823,
Actinidia36759, Actinidia35455, Actinidia08017, Actinidia07989, Actinidia31625, Actinidia31662, Actinidia09557, Actinidia34086, Actinidia12023, Actinidia12072, Actinidia21198, Actinidia11339, Actinidia24956, Actinidia38923, Actinidia36760, Actinidia36632, Actinidia09568, Actinidia05780, Actinidia26485, Actinidia02159, Actinidia22013, Actinidia24466, Actinidia06705, Actinidia13431, Actinidia17634,
Actinidia12022, Actinidia11627, Actinidia14381, Actinidia31435, Actinidia02930, Actinidia26638, Actinidia02510, Actinidia36457, Actinidia00286, Actinidia12523, Actinidia26948, Actinidia24012, Actinidia01249, Actinidia00468, Actinidia25260, Actinidia26845, Actinidia05102, Actinidia33582, Actinidia25949, Actinidia19482, Actinidia07771, Actinidia15281, Actinidia05224, Actinidia11625, Actinidia27404,
Actinidia36455, Actinidia11661, Actinidia15882, Actinidia38533, Actinidia12074, Actinidia07561, Actinidia31436, Actinidia11626, Actinidia21929, Actinidia10451, Actinidia36315, Actinidia29833

Enzyme classification > EC_1 oxidoreductases > EC_1.17 oxidoreductase acting on CH or CH2 group (3):
- Actinidia35741
- Actinidia28439
- Actinidia16933

Enzyme classification > EC_1 oxidoreductases > EC_1.18 oxidoreductase acting on iron-sulfur protein as donor (1):
- Actinidia13487

Enzyme classification > EC_1 oxidoreductases > EC_1.2 oxidoreductase acting on aldehyde or oxo group of donor (12):
Actinidia30678, Actinidia03461, Actinidia09413, Actinidia06902, Actinidia29474, Actinidia26209, Actinidia08090, Actinidia03433, Actinidia06594, Actinidia15236, Actinidia12753, Actinidia16327

Enzyme classification > EC_1 oxidoreductases > EC_1.3 oxidoreductase acting on CH-CH group of donor (39):
- Actinidia00169
- Actinidia00448
- Actinidia01927
- Actinidia04541
- Actinidia04667
- Actinidia04668
- Actinidia05591
- Actinidia05923
- Actinidia06745
- Actinidia08389
- Actinidia08390
- Actinidia10026
- Actinidia10027
- Actinidia11050
- Actinidia11332
- Actinidia11432
- Actinidia13594
- Actinidia14757
- Actinidia15343
- Actinidia16532
- Actinidia17057
- Actinidia18145
- Actinidia18146
- Actinidia20920
- Actinidia21989
- Actinidia22530
- Actinidia27889
- Actinidia28966
- Actinidia28967
- Actinidia28969
- Actinidia29402
- Actinidia30824
- Actinidia31644
- Actinidia32324
- Actinidia35913
- Actinidia36181
- Actinidia38475
- Actinidia38987
- Actinidia40469

Enzyme classification > EC_1 oxidoreductases > EC_1.4 oxidoreductase acting on CH-NH2 group of donor (10):
Actinidia19125, Actinidia18188, Actinidia24591, Actinidia25111, Actinidia18187, Actinidia15087, Actinidia30803, Actinidia14715, Actinidia02094, Actinidia18185

Enzyme classification > EC_1 oxidoreductases > EC_1.5 oxidoreductase acting on CH-NH group of donor (1):
- Actinidia02460

Enzyme classification > EC_1 oxidoreductases > EC_1.6 oxidoreductase acting on NADH or NADPH (2):
- Actinidia06014
- Actinidia22002

Enzyme classification > EC_1 oxidoreductases > EC_1.8 oxidoreductase acting on sulfur group of donor (5):
Actinidia22408, Actinidia22988, Actinidia31660, Actinidia36336, Actinidia36768

Identifier: 50.1
Parent bin: Enzyme classification
Child terms with annotated genes: Enzyme classification > EC_1 oxidoreductases > EC_1.1 oxidoreductase acting on CH-OH group of donor (69); Enzyme classification > EC_1 oxidoreductases > EC_1.10 oxidoreductase acting on diphenol or related substance as donor (54); Enzyme classification > EC_1 oxidoreductases > EC_1.11 oxidoreductase acting on peroxide as acceptor (1); Enzyme classification > EC_1 oxidoreductases > EC_1.13 oxidoreductase acting on single donor with incorporation of molecular oxygen (oxygenase) (17); Enzyme classification > EC_1 oxidoreductases > EC_1.14 oxidoreductase acting on paired donor with incorporation or reduction of molecular oxygen (212); Enzyme classification > EC_1 oxidoreductases > EC_1.17 oxidoreductase acting on CH or CH2 group (3); Enzyme classification > EC_1 oxidoreductases > EC_1.18 oxidoreductase acting on iron-sulfur protein as donor (1); Enzyme classification > EC_1 oxidoreductases > EC_1.2 oxidoreductase acting on aldehyde or oxo group of donor (12); Enzyme classification > EC_1 oxidoreductases > EC_1.3 oxidoreductase acting on CH-CH group of donor (39); Enzyme classification > EC_1 oxidoreductases > EC_1.4 oxidoreductase acting on CH-NH2 group of donor (10); Enzyme classification > EC_1 oxidoreductases > EC_1.5 oxidoreductase acting on CH-NH group of donor (1); Enzyme classification > EC_1 oxidoreductases > EC_1.6 oxidoreductase acting on NADH or NADPH (2); Enzyme classification > EC_1 oxidoreductases > EC_1.8 oxidoreductase acting on sulfur group of donor (5)
